Organism: Desulfobulbus propionicus DSM 2032. Proteins placed by automatic annotation (unreviewed entries).

Member: phenylacetate--CoA ligase (EC 6.2.1.30). Genes: Despr_0082 (A0A7U4DML3), Despr_0075 (A0A7U4DMS2)
  2-phenylacetate + ATP + CoA = phenylacetyl-CoA + AMP + diphosphate [RHEA:20956]

Pathway: phenylacetate degradation (aromatic compound metabolism) in Desulfobulbus propionicus DSM 2032.
